RNA biosynthesis > RNA polymerase II-dependent transcription > transcription co-activation > MEDIATOR complex > tail module
Olea europaea, MapMan bin assignment (PLAZA 5.0)

Identifier: 15.3.4.4.3
Parent bin: RNA biosynthesis > RNA polymerase II-dependent transcription > transcription co-activation > MEDIATOR complex
Child terms with annotated genes: RNA biosynthesis > RNA polymerase II-dependent transcription > transcription co-activation > MEDIATOR complex > tail module > component MED2/MED29/MED32 (2); RNA biosynthesis > RNA polymerase II-dependent transcription > transcription co-activation > MEDIATOR complex > tail module > component MED5/MED24/MED33 (7); RNA biosynthesis > RNA polymerase II-dependent transcription > transcription co-activation > MEDIATOR complex > tail module > component MED14 (4); RNA biosynthesis > RNA polymerase II-dependent transcription > transcription co-activation > MEDIATOR complex > tail module > component MED15 (5); RNA biosynthesis > RNA polymerase II-dependent transcription > transcription co-activation > MEDIATOR complex > tail module > component MED16 (1); RNA biosynthesis > RNA polymerase II-dependent transcription > transcription co-activation > MEDIATOR complex > tail module > component MED23 (1)

RNA biosynthesis > RNA polymerase II-dependent transcription > transcription co-activation > MEDIATOR complex > tail module > component MED2/MED29/MED32 (2):
Oeu014337.1, Oeu014338.1

RNA biosynthesis > RNA polymerase II-dependent transcription > transcription co-activation > MEDIATOR complex > tail module > component MED5/MED24/MED33 (7):
- Oeu001433.1
- Oeu010299.2
- Oeu011171.1
- Oeu037675.1
- Oeu038359.1
- Oeu063834.1
- Oeu063835.1

RNA biosynthesis > RNA polymerase II-dependent transcription > transcription co-activation > MEDIATOR complex > tail module > component MED14 (4):
- Oeu021056.1
- Oeu027473.1
- Oeu002657.3
- Oeu027472.1

RNA biosynthesis > RNA polymerase II-dependent transcription > transcription co-activation > MEDIATOR complex > tail module > component MED15 (5):
- Oeu064754.1
- Oeu012484.1
- Oeu027053.1
- Oeu060774.1
- Oeu060773.1

RNA biosynthesis > RNA polymerase II-dependent transcription > transcription co-activation > MEDIATOR complex > tail module > component MED16 (1):
- Oeu038218.1

RNA biosynthesis > RNA polymerase II-dependent transcription > transcription co-activation > MEDIATOR complex > tail module > component MED23 (1):
Oeu018613.1
